# O-Antigen nucleotide sugar biosynthesis - Eubacterium callanderi
KEGG pathway elm00541
Organism: Eubacterium callanderi (Prokaryotes > Bacteria > Clostridia > Eubacterium)
Genes are placed on KEGG's reference pathway by orthology. The organism may not use every step.
Class: Metabolism > Glycan biosynthesis and metabolism

The O-antigen is a repetitive glycan polymer with a repeat unit of two to six sugar residues, and comprises the outermost and immunogenic domain of the lipopolysaccharide (map00540). Most of the sugar residues are derived from nucleotide sugars and the genes for their biosynthesis seem to be well conserved among Gram-negative bacterial species. They include UDP-sugars synthesized from Glc-1P via UDP-Glc or from GlcNAc-1P via UDP-GlcNAc, GDP-sugars synthesized from Fru-6P via GDP-Man, and dTDP-sugars and CDP-sugars synthesized from Glc-1P via dTDP-Glc and CDP-Glc, respectively. CMP-sugars are also synthesized from UDP-GlcNAc. The O-antigen nucleotide sugar biosynthesis genes often form gene clusters with glycosyltransferase genes and other processing genes such as for translocation and polymerization.

UDP-ManNAc3NAcA biosynthesis, UDP-GlcNAc => UDP-ManNAc3NAcA (module M01035, complete in this genome):
1) UDP-N-acetyl-alpha-D-glucosamine => UDP-N-acetyl-2-amino-2-deoxy-D-glucuronate. UDP-N-acetyl-alpha-D-glucosamine + 2 NAD+ + H2O <=> UDP-N-acetyl-2-amino-2-deoxy-D-glucuronate + 2 NADH + 2 H+ (R00421, EC 1.1.1.136). Catalysed by UDP-N-acetyl-D-glucosamine/UDP-N-acetyl-D-galactosamine dehydrogenase: ELI_2407, ELI_2699, ELI_4555; UDP-N-acetyl-D-glucosamine dehydrogenase: ELI_2562.
2) UDP-N-acetyl-2-amino-2-deoxy-D-glucuronate => UDP-2-acetamido-2-deoxy-alpha-D-ribo-hex-3-uluronate. UDP-N-acetyl-2-amino-2-deoxy-D-glucuronate + NAD+ <=> UDP-2-acetamido-2-deoxy-alpha-D-ribo-hex-3-uluronate + NADH + H+ (R10140, EC 1.1.1.335). Catalysed by UDP-N-acetyl-2-amino-2-deoxyglucuronate dehydrogenase: ELI_2560.
3) UDP-2-acetamido-2-deoxy-alpha-D-ribo-hex-3-uluronate => UDP-2-acetamido-3-amino-2,3-dideoxy-alpha-D-glucuronate. UDP-2-acetamido-2-deoxy-alpha-D-ribo-hex-3-uluronate + L-Glutamate <=> UDP-2-acetamido-3-amino-2,3-dideoxy-alpha-D-glucuronate + 2-Oxoglutarate (R10141, EC 2.6.1.98). Catalysed by UDP-2-acetamido-2-deoxy-ribo-hexuluronate aminotransferase: ELI_2558.
4) UDP-2-acetamido-3-amino-2,3-dideoxy-alpha-D-glucuronate => UDP-2,3-diacetamido-2,3-dideoxy-alpha-D-glucuronate. Acetyl-CoA + UDP-2-acetamido-3-amino-2,3-dideoxy-alpha-D-glucuronate <=> CoA + UDP-2,3-diacetamido-2,3-dideoxy-alpha-D-glucuronate (R10100, EC 2.3.1.201). Catalysed by UDP-2-acetamido-3-amino-2,3-dideoxy-glucuronate N-acetyltransferase: ELI_2559.
5) UDP-2,3-diacetamido-2,3-dideoxy-alpha-D-glucuronate <=> UDP-2,3-diacetamido-2,3-dideoxy-alpha-D-mannuronate (R09600, EC 5.1.3.23). Catalysed by UDP-GlcNAc3NAcA epimerase: ELI_2561.

dTDP-Qui3NAc biosynthesis, Glc-1P => dTDP-Qui3NAc (module M01024, complete in this genome):
1) D-Glucose 1-phosphate => dTDP-glucose. dTTP + D-Glucose 1-phosphate <=> Diphosphate + dTDP-glucose (R02328, EC 2.7.7.24). Catalysed by glucose-1-phosphate thymidylyltransferase: ELI_3861.
2) dTDP-glucose => dTDP-4-oxo-6-deoxy-D-glucose. dTDP-glucose <=> dTDP-4-oxo-6-deoxy-D-glucose + H2O (R06513, EC 4.2.1.46). Catalysed by dTDP-glucose 4,6-dehydratase: ELI_3859.
3) dTDP-4-oxo-6-deoxy-D-glucose <=> dTDP-3-oxo-6-deoxy-D-glucose (R06424, EC 5.3.2.4). Catalysed by TDP-4-oxo-6-deoxy-alpha-D-glucose-3,4-oxoisomerase: ELI_1977.
4) dTDP-3-oxo-6-deoxy-D-glucose => dTDP-3-amino-3,6-dideoxy-D-glucose. dTDP-3-oxo-6-deoxy-D-glucose + L-Glutamate <=> dTDP-3-amino-3,6-dideoxy-D-glucose + 2-Oxoglutarate (R06423, EC 2.6.1.89). Catalysed by dTDP-3-amino-3,6-dideoxy-alpha-D-glucopyranose transaminase: ELI_1979.
5) dTDP-3-amino-3,6-dideoxy-D-glucose => dTDP-3-acetamido-3,6-dideoxy-alpha-D-glucose. Acetyl-CoA + dTDP-3-amino-3,6-dideoxy-D-glucose <=> CoA + dTDP-3-acetamido-3,6-dideoxy-alpha-D-glucose (R12549, EC 2.3.1.-). Catalysed by dTDP-D-Quip3N acetylase: ELI_1980.

dTDP-L-Rha biosynthesis, Glc-1P => dTDP-L-Rha (module M00793, complete in this genome):
1) D-Glucose 1-phosphate => dTDP-glucose. Reaction R02328 (ELI_3861), as in step 1 of module M01024.
2) dTDP-glucose => dTDP-4-oxo-6-deoxy-D-glucose. Reaction R06513 (ELI_3859), as in step 2 of module M01024.
3) dTDP-4-oxo-6-deoxy-D-glucose <=> dTDP-4-dehydro-beta-L-rhamnose (R06514, EC 5.1.3.13). Catalysed by dTDP-4-dehydrorhamnose 3,5-epimerase: ELI_2395, ELI_3860.
4) dTDP-4-dehydro-beta-L-rhamnose => dTDP-L-rhamnose. dTDP-L-rhamnose + NADP+ <=> dTDP-4-dehydro-beta-L-rhamnose + NADPH + H+ (R02777, EC 1.1.1.133). Catalysed by dTDP-4-dehydrorhamnose reductase: ELI_2689, ELI_3614, ELI_3862.

UDP-L-FucNAc biosynthesis, UDP-GlcNAc => UDP-L-FucNAc (module M00923, complete in this genome):
1) UDP-N-acetyl-alpha-D-glucosamine => UDP-2-acetamido-2,6-dideoxy-beta-L-arabino-hexos-4-ulose. UDP-N-acetyl-alpha-D-glucosamine <=> UDP-2-acetamido-2,6-dideoxy-beta-L-arabino-hexos-4-ulose + H2O (R09697, EC 4.2.1.115). Catalysed by UDP-N-acetylglucosamine 4,6-dehydratase: ELI_2690, ELI_4559.
2) UDP-2-acetamido-2,6-dideoxy-beta-L-arabino-hexos-4-ulose <=> UDP-2-acetamido-2,6-dideoxy-beta-L-lyxo-4-hexulose (R12553, EC 1.1.1.367). Catalysed by UDP-2-acetamido-2,6-beta-L-arabino-hexul-4-ose reductase: ELI_4558.
3) UDP-2-acetamido-2,6-dideoxy-beta-L-lyxo-4-hexulose => UDP-2-acetamido-2,6-dideoxy-beta-L-talose. UDP-2-acetamido-2,6-dideoxy-beta-L-lyxo-4-hexulose + NADPH + H+ <=> UDP-2-acetamido-2,6-dideoxy-beta-L-talose + NADP+ (R12552, EC 1.1.1.367). Catalysed by UDP-2-acetamido-2,6-beta-L-arabino-hexul-4-ose reductase: ELI_4558.
4) UDP-2-acetamido-2,6-dideoxy-beta-L-talose <=> UDP-N-acetyl-beta-L-fucosamine (R10676, EC 5.1.3.28). Catalysed by UDP-N-acetyl-L-fucosamine synthase: ELI_4557.

UDP-GalNAcA biosynthesis, UDP-GlcNAc => UDP-GalNAcA (module M01036, complete in this genome):
1) UDP-N-acetyl-alpha-D-glucosamine => UDP-N-acetyl-2-amino-2-deoxy-D-glucuronate. Reaction R00421 (ELI_2407, ELI_2699, ELI_4555, ELI_2562), as in step 1 of module M01035.
2) UDP-N-acetyl-2-amino-2-deoxy-D-glucuronate <=> UDP-N-acetyl-D-galactosaminuronic acid (R08706, EC 5.1.3.45). Catalysed by UDP-N-acetylglucosamine/UDP-N-acetyl-alpha-D-glucosaminouronate 4-epimerase: ELI_2406, ELI_2698, ELI_4554.
3) From the substrate of step 1: UDP-N-acetyl-alpha-D-glucosamine <=> UDP-N-acetyl-D-galactosamine (R00418, EC 5.1.3.7). Catalysed by UDP-N-acetylglucosamine/UDP-N-acetyl-alpha-D-glucosaminouronate 4-epimerase: ELI_2406, ELI_2698, ELI_4554.
4) UDP-N-acetyl-D-galactosamine => UDP-N-acetyl-D-galactosaminuronic acid. UDP-N-acetyl-D-galactosamine + 2 NAD+ + H2O <=> UDP-N-acetyl-D-galactosaminuronic acid + 2 NADH + 2 H+ (R06894, EC 1.1.1.-). Catalysed by UDP-N-acetyl-D-glucosamine/UDP-N-acetyl-D-galactosamine dehydrogenase: ELI_2407, ELI_2699, ELI_4555.

CDP-Abe biosynthesis, Glc-1P => CDP-Abe (module M01030, partly present):
1) D-Glucose 1-phosphate <=> CDP-glucose. CTP + D-Glucose 1-phosphate <=> Diphosphate + CDP-glucose (R00956, EC 2.7.7.33). Catalysed by glucose-1-phosphate cytidylyltransferase: ELI_2399.
2) CDP-glucose => CDP-4-dehydro-6-deoxy-D-glucose. CDP-glucose <=> CDP-4-dehydro-6-deoxy-D-glucose + H2O (R02426, EC 4.2.1.45). Catalysed by CDP-glucose 4,6-dehydratase: ELI_2398.
3) CDP-4-dehydro-6-deoxy-D-glucose => CDP-4-dehydro-3,6-dideoxy-D-glucose. CDP-4-dehydro-3,6-dideoxy-D-glucose + NAD+ + H2O <=> CDP-4-dehydro-6-deoxy-D-glucose + NADH + H+ (R03391, EC 1.17.1.1). Catalysed by CDP-4-dehydro-6-deoxyglucose reductase, E1: ELI_2397. Alternatively: CDP-4-dehydro-3,6-dideoxy-D-glucose + NADP+ + H2O <=> CDP-4-dehydro-6-deoxy-D-glucose + NADPH + H+ (R03392, EC 1.17.1.1). Catalysed by CDP-4-dehydro-6-deoxyglucose reductase, E1: ELI_2397.
4) CDP-4-dehydro-3,6-dideoxy-D-glucose => CDP-abequose. Reaction R08711. No gene is listed for this step.

Further reactions:
UDP-glucose => UDP-glucuronate. UDP-glucose + H2O + 2 NAD+ <=> UDP-glucuronate + 2 NADH + 2 H+ (R00286, EC 1.1.1.22). Catalysed by UDPglucose 6-dehydrogenase: ELI_1796, ELI_4123.
dTDP-4-oxo-6-deoxy-D-glucose => dTDP-4-amino-4,6-dideoxy-D-galactose. dTDP-4-amino-4,6-dideoxy-D-galactose + 2-Oxoglutarate <=> dTDP-4-oxo-6-deoxy-D-glucose + L-Glutamate (R04438, EC 2.6.1.59). Catalysed by dTDP-4-amino-4,6-dideoxygalactose transaminase: ELI_1402.
N-Acetylneuraminate => N-Acetyl-D-mannosamine. N-Acetylneuraminate <=> N-Acetyl-D-mannosamine + Pyruvate (R01811, EC 4.1.3.3). Catalysed by N-acetylneuraminate lyase: ELI_4530.
D-Glucose 1-phosphate <=> UDP-glucose. UTP + D-Glucose 1-phosphate <=> Diphosphate + UDP-glucose (R00289, EC 2.7.7.9). Catalysed by UTP--glucose-1-phosphate uridylyltransferase: ELI_4122.
N-Acetyl-alpha-D-glucosamine 1-phosphate => UDP-N-acetyl-alpha-D-glucosamine. UTP + N-Acetyl-alpha-D-glucosamine 1-phosphate <=> Diphosphate + UDP-N-acetyl-alpha-D-glucosamine (R00416, EC 2.7.7.23). Catalysed by bifunctional UDP-N-acetylglucosamine pyrophosphorylase / glucosamine-1-phosphate N-acetyltransferase: ELI_3799.

Compounds on the reference map, across all species:
UDP-glucose; UDP-N-acetyl-alpha-D-glucosamine; UDP-alpha-D-galactose; D-Fructose 6-phosphate; GDP-mannose; D-Glucose 1-phosphate; CMP-N-acetylneuraminate; UDP-glucuronate; UDP-N-acetyl-D-galactosamine; N-Acetylneuraminate; D-Mannose 6-phosphate; GDP-L-fucose; CDP-glucose; UDP-D-galacturonate; D-Mannose 1-phosphate; N-Acetyl-D-mannosamine; dTDP-4-dehydro-beta-L-rhamnose; dTDP-glucose; UDP-N-acetyl-D-mannosamine; CDP-4-dehydro-6-deoxy-D-glucose; GDP-4-dehydro-6-deoxy-D-mannose; CDP-abequose; UDP-L-iduronate; GDP-6-deoxy-D-talose; GDP-6-deoxy-D-mannose; dTDP-6-deoxy-beta-L-talose; dTDP-L-rhamnose; CDP-3,6-dideoxy-D-glucose; CDP-3,6-dideoxy-D-mannose; UDP-alpha-D-galactofuranose; dTDP-4-amino-4,6-dideoxy-D-glucose; CDP-4-dehydro-3,6-dideoxy-D-glucose; dTDP-4-amino-4,6-dideoxy-D-galactose; N-Acetyl-alpha-D-glucosamine 1-phosphate; UDP-N-acetyl-2-amino-2-deoxy-D-glucuronate; UDP-2-acetamido-4-dehydro-2,6-dideoxyglucose; UDP-2-acetamido-4-amino-2,4,6-trideoxy-alpha-D-glucose; dTDP-4-acetamido-4,6-dideoxy-D-glucose; UDP-N-acetyl-D-mannosaminouronate; dTDP-D-fucose; dTDP-4-oxo-6-deoxy-D-glucose; dTDP-3-oxo-6-deoxy-D-glucose; dTDP-3-amino-3,6-dideoxy-D-glucose; UDP-N-acetyl-D-galactosaminuronic acid; CDP-4-dehydro-3,6-dideoxy-D-glucose epimer; CDP-ascarylose; UDP-2,3-diacetamido-2,3-dideoxy-alpha-D-glucuronate; UDP-2,3-diacetamido-2,3-dideoxy-alpha-D-mannuronate; UDP-2-acetamido-2,6-dideoxy-beta-L-arabino-hexos-4-ulose; dTDP-3-amino-3,6-dideoxy-alpha-D-galactopyranose; dTDP-3-dehydro-6-deoxy-alpha-D-galactopyranose; UDP-4-amino-4,6-dideoxy-N-acetyl-beta-L-altrosamine; UDP-2,4-bis(acetamido)-2,4,6-trideoxy-beta-L-altropyranose; 2,4-Bis(acetamido)-2,4,6-trideoxy-beta-L-altropyranose; Pseudaminic acid; CMP-pseudaminic acid; dTDP-3-acetamido-3,6-dideoxy-alpha-D-galactopyranose; UDP-2-acetamido-3-amino-2,3-dideoxy-alpha-D-glucuronate; UDP-2-acetamido-2-deoxy-alpha-D-ribo-hex-3-uluronate; dTDP-4-acetamido-4,6-dideoxy-alpha-D-galactose; GDP-4-dehydro-3,6-dideoxy-alpha-D-mannose; GDP-beta-L-colitose; GDP-4-amino-4,6-dideoxy-alpha-D-mannose; GDP-4-acetamido-4,6-dideoxy-alpha-D-mannose; dTDP-alpha-D-fucofuranose; UDP-2-acetamido-2,6-dideoxy-beta-L-talose; UDP-2-acetamido-2,6-dideoxy-beta-L-lyxo-4-hexulose; UDP-N-acetyl-beta-L-fucosamine; UDP-2-acetamido-2-deoxy-alpha-D-galacturonamide; UDP-2,3-dideoxy-2-acetamido-3-acetamidino-alpha-D-mannuronic acid; UDP-2-acetamido-4-(D-alanylamino)-2,4,6-trideoxy-alpha-D-glucopyranose; UDP-2-acetamido-4-(D-alanylamino)-2,4,6-trideoxy-alpha-D-mannopyranose; 2-Acetamido-4-(D-alanylamino)-2,4,6-trideoxy-D-mannopyranose; 5-N-Acetyl-7-N-(D-alanyl)-legionaminic acid; CMP-5-N-acetyl-7-N-(D-alanyl)-legionaminic acid; UDP-2,4-diacetamido-2,4,6-trideoxy-beta-L-idose; UDP-2,4-diacetamido-2,4,6-trideoxy-beta-L-gulose; 2,4-Diacetamido-2,4,6-trideoxy-beta-L-gulose; 5,7-Diacetamido-3,5,7,9-tetradeoxy-L-glycero-D-galacto-non-2-ulosonic acid; CMP-5,7-diacetamido-3,5,7,9-tetradeoxy-L-glycero-D-galacto-non-2-ulosonic acid; dTDP-3-acetamido-3,6-dideoxy-alpha-D-glucose; UDP-2-acetamido-2,6-dideoxy-beta-L-mannose; UDP-2-acetamido-2,6-dideoxy-beta-L-glucose; UDP-2-acetamido-2,6-dideoxy-alpha-D-galactose; UDP-2-acetamido-2,6-dideoxy-alpha-D-glucose; UDP-2,6-dideoxy-2-acetamidino-beta-L-galactose; UDP-4-amino-4,6-dideoxy-N-acetyl-beta-L-idosamine; GDP-N-formyl-alpha-D-perosamine; UDP-2-acetamido-4-amino-2,4,6-trideoxy-D-galactose; UDP-2-acetamido-2-deoxy-L-altruronic acid

Modules complete in this genome:
dTDP-L-Rha biosynthesis, Glc-1P => dTDP-L-Rha (M00793)
UDP-L-FucNAc biosynthesis, UDP-GlcNAc => UDP-L-FucNAc (M00923)
UDP-GalNAcA biosynthesis, UDP-GlcNAc => UDP-GalNAcA (M01036)
UDP-ManNAc3NAcA biosynthesis, UDP-GlcNAc => UDP-ManNAc3NAcA (M01035)
dTDP-Qui3NAc biosynthesis, Glc-1P => dTDP-Qui3NAc (M01024)

Related pathways:
Amino sugar and nucleotide sugar metabolism
